Organism: Glycine max
Source: MapMan bin assignment (PLAZA 5.0)

Genes assigned to this bin (6):
LOC100788033, LOC100791455, LOC100796762, LOC100806635, LOC100807921, LOC100809898

MapMan bin: External stimuli response > carbon dioxide > sensing and signalling > signal transducer kinase (CBC)
Identifier: 26.2.1.4
Parent bin: External stimuli response > carbon dioxide > sensing and signalling
